L-rhamnose degradation in Albidovulum inexpectatum

Class: Carbohydrate degradation. Proteins placed by automatic annotation (unreviewed entries).

Sub-pathway: glycerone phosphate from L-rhamnose
Step 1 of 3: L-rhamnose isomerase (EC 5.3.1.14). Genes: rhaA (LV82_01611, A0A2S5JHN9)
  L-rhamnopyranose = L-rhamnulose [RHEA:23160]
